# Glyoxylate and dicarboxylate metabolism - Curtobacterium aetherium
KEGG pathway cuf00630
Organism: Curtobacterium aetherium (Prokaryotes > Bacteria > Actinomycetota > Curtobacterium)
Projected from a reference pathway through KEGG orthologs, so not all of it need apply to this organism.
Only part of this genome's gene assignments is listed here.
Class: Metabolism > Carbohydrate metabolism

Reactions
Glyoxylate + L-Glutamate => 2-Oxoglutarate + Glycine. Glycine + 2-Oxoglutarate <=> Glyoxylate + L-Glutamate (R00372, EC 2.6.1.-). Catalysed by 2-aminoadipate transaminase: KM842_13405.
Glyoxylate => Glycine. L-Alanine + Glyoxylate <=> Pyruvate + Glycine (R00369, EC 2.6.1.-). Catalysed by 2-aminoadipate transaminase: KM842_13405.
Glycine => Ammonia. Glycine + Tetrahydrofolate + NAD+ <=> 5,10-Methylenetetrahydrofolate + Ammonia + CO2 + NADH + H+ (R01221, EC 1.4.1.27). Catalysed by glycine cleavage system P protein (glycine dehydrogenase): gcvP (KM842_09015); dihydrolipoyl dehydrogenase: lpdA (KM842_05975); glycine cleavage system T protein (aminomethyltransferase): gcvT (KM842_09025); glycine cleavage system H protein: gcvH (KM842_09020).
Acetyl-CoA + Oxaloacetate <=> Citrate. Citrate + CoA <=> Acetyl-CoA + H2O + Oxaloacetate (R00351, EC 2.3.3.1). Catalysed by citrate synthase: KM842_08910.
L-Glutamate => L-Glutamine. ATP + L-Glutamate + Ammonia <=> ADP + Orthophosphate + L-Glutamine (R00253, EC 6.3.1.2). Catalysed by glutamine synthetase: glnA (KM842_05995), glnA (KM842_06020).
D-Glycerate => 2-Phospho-D-glycerate. D-Glycerate + ATP <=> 2-Phospho-D-glycerate + ADP (R08572, EC 2.7.1.165). Catalysed by glycerate 2-kinase: KM842_11380.
Acetate => Acetyl-CoA. ATP + Acetate + CoA <=> AMP + Diphosphate + Acetyl-CoA (R00235, EC 6.2.1.1). Catalysed by acetyl-CoA synthetase: acs (KM842_02675), KM842_12300.
N-Formylderivatives => Formate. 10-Formyltetrahydrofolate + H2O <=> Formate + Tetrahydrofolate (R00944, EC 3.5.1.10). Catalysed by formyltetrahydrofolate deformylase: purU (KM842_15090).

Modules complete in this genome
Glycine cleavage system (M00621)
